Protein glycosylation in Brachypodius melanocephalos

Class: Protein modification. Proteins placed by automatic annotation (unreviewed entries).

Member: alpha-1,3-mannosyl-glycoprotein 2-beta-N-acetylglucosaminyltransferase (EC 2.4.1.101). Genes: Mgat1 (BRAATR_R13627, A0A7K7M223)
  N(4)-(alpha-D-Man-(1->3)-[alpha-D-Man-(1->3)-[alpha-D-Man-(1->6)]-alpha-D-Man-(1->6)]-beta-D-Man-(1->4)-beta-D-GlcNAc-(1->4)-beta-D-GlcNAc)-L-asparaginyl-[protein] (N-glucan mannose isomer 5A1,2) + UDP-N-acetyl-alpha-D-glucosamine = N(4)-{beta-D-GlcNAc-(1->2)-alpha-D-Man-(1->3)-[alpha-D-Man-(1->3)-[alpha-D-Man-(1->6)]-alpha-D-Man-(1->6)]-beta-D-Man-(1->4)-beta-D-GlcNAc-(1->4)-beta-D-GlcNAc}-L-asparaginyl-[protein] + UDP + H(+) [RHEA:11456]
Member: alpha-1,6-mannosyl-glycoprotein 2-beta-N-acetylglucosaminyltransferase (EC 2.4.1.143). Genes: Mgat2 (BRAATR_R13556, A0A7K7LXQ0)
  an N(4)-{beta-D-GlcNAc-(1->2)-alpha-D-Man-(1->3)-[alpha-D-Man-(1->6)]-beta-D-Man-(1->4)-beta-D-GlcNAc-(1->4)-beta-D-GlcNAc}-L-asparaginyl-[protein] + UDP-N-acetyl-alpha-D-glucosamine = N(4)-{beta-D-GlcNAc-(1->2)-alpha-D-Man-(1->3)-[beta-D-GlcNAc-(1->2)-alpha-D-Man-(1->6)]-beta-D-Man-(1->4)-beta-D-GlcNAc-(1->4)-beta-D-GlcNAc}-L-asparaginyl-[protein] + UDP + H(+) [RHEA:12941]
Member: glycoprotein 6-alpha-L-fucosyltransferase (EC 2.4.1.68). Genes: Fut8 (BRAATR_R05612, A0A7K7LZ33)
  N(4)-{beta-D-GlcNAc-(1->2)-alpha-D-Man-(1->3)-[beta-D-GlcNAc-(1->2)-alpha-D-Man-(1->6)]-beta-D-Man-(1->4)-beta-D-GlcNAc-(1->4)-beta-D-GlcNAc}-L-asparaginyl-[protein] + GDP-beta-L-fucose = an N(4)-{beta-D-GlcNAc-(1->2)-alpha-D-Man-(1->3)-[beta-D-GlcNAc-(1->2)-alpha-D-Man-(1->6)]-beta-D-Man-(1->4)-beta-D-GlcNAc-(1->4)-[alpha-L-Fuc-(1->6)]-beta-D-GlcNAc}-L-asparaginyl-[protein] + GDP + H(+) [RHEA:12985]
Member: UDP-N-acetylglucosamine--dolichyl-phosphate N-acetylglucosaminephosphotransferase (EC 2.7.8.15). Genes: Dpagt1 (BRAATR_R04079, A0A7K7LTA0)
  a di-trans,poly-cis-dolichyl phosphate + UDP-N-acetyl-alpha-D-glucosamine = an N-acetyl-alpha-D-glucosaminyl-diphospho-di-trans,poly-cis-dolichol + UMP [RHEA:13289]
Member: dolichyldiphosphatase (EC 3.6.1.43). Genes: Dolpp1 (BRAATR_R09065, A0A7K7M006)
  a di-trans,poly-cis-dolichyl diphosphate + H2O = a di-trans,poly-cis-dolichyl phosphate + phosphate + H(+) [RHEA:14385]
Member: xylosylprotein 4-beta-galactosyltransferase (EC 2.4.1.133). Genes: B4galt7 (BRAATR_R00513, A0A7K7LX34)
  3-O-(beta-D-xylosyl)-L-seryl-[protein] + UDP-alpha-D-galactose = 3-O-(beta-D-galactosyl-(1->4)-beta-D-xylosyl)-L-seryl-[protein] + UDP + H(+) [RHEA:15297]
Member: N-acetylgalactosaminide beta-1,3-galactosyltransferase (EC 2.4.1.122). Genes: C1galt1 (BRAATR_R02829, A0A7K7M482)
  an N-acetyl-alpha-D-galactosaminyl derivative + UDP-alpha-D-galactose = a beta-D-galactosyl-(1->3)-N-acetyl-alpha-D-galactosaminyl derivative + UDP + H(+) [RHEA:15621]
Member: alpha-1,6-mannosyl-glycoprotein 6-beta-N-acetylglucosaminyltransferase (EC 2.4.1.155). Genes: Mgat5b (BRAATR_R13034, A0A7K7ME20), Mgat5_1 (BRAATR_R11552, A0A7K7MHD0)
  N(4)-{beta-D-GlcNAc-(1->2)-[beta-D-GlcNAc-(1->4)]-alpha-D-Man-(1->3)-[beta-D-GlcNAc-(1->2)-alpha-D-Man-(1->6)]-beta-D-Man-(1->4)-beta-D-GlcNAc-(1->4)-beta-D-GlcNAc}-L-asparaginyl-[protein] + UDP-N-acetyl-alpha-D-glucosamine = N(4)-{beta-D-GlcNAc-(1->2)-[beta-D-GlcNAc-(1->4)]-alpha-D-Man-(1->3)-[beta-D-GlcNAc-(1->2)-[beta-D-GlcNAc-(1->6)]-alpha-D-Man-(1->6)]-beta-D-Man-(1->4)-beta-D-GlcNAc-(1->4)-beta-D-GlcNAc}-L-asparaginyl-[protein] + UDP + H(+) [RHEA:16921]
Member: N-acetyllactosamine synthase (EC 2.4.1.90). Genes: B4galt2 (BRAATR_R11390, A0A7K7LT56), B4galt4 (BRAATR_R12638, A0A7K7M6M5)
  N-acetyl-D-glucosamine + UDP-alpha-D-galactose = beta-D-galactosyl-(1->4)-N-acetyl-D-glucosamine + UDP + H(+) [RHEA:17745]
Member: dolichyl-phosphate beta-D-mannosyltransferase (EC 2.4.1.83). Genes: Dpm1 (BRAATR_R07723, A0A7K7M2K9)
  a di-trans,poly-cis-dolichyl phosphate + GDP-alpha-D-mannose = a di-trans,poly-cis-dolichyl beta-D-mannosyl phosphate + GDP [RHEA:21184]
Member: dolichyl-diphosphooligosaccharide--protein glycotransferase (EC 2.4.99.18). Genes: Stt3a (BRAATR_R09499, A0A7K7M1Q7), Stt3b (BRAATR_R03008, A0A7K7M3F7)
  a di-trans,poly-cis-dolichyl diphosphooligosaccharide + L-asparaginyl-[protein] = N(4)-(oligosaccharide-(1->4)-N-acetyl-beta-D-glucosaminyl-(1->4)-N-acetyl-beta-D-glucosaminyl)-L-asparaginyl-[protein] + a di-trans,poly-cis-dolichyl diphosphate + H(+) [RHEA:22980]
Member: galactosylgalactosylxylosylprotein 3-beta-glucuronosyltransferase (EC 2.4.1.135). Genes: B3gat1_0 (BRAATR_R13283, A0A7K7M2S3), B3gat1_1 (BRAATR_R03514, A0A7K7M656), B3gat2 (BRAATR_R05873, A0A7K7MNP0)
  3-O-(beta-D-galactosyl-(1->3)-beta-D-galactosyl-(1->4)-beta-D-xylosyl)-L-seryl-[protein] + UDP-alpha-D-glucuronate = 3-O-(beta-D-GlcA-(1->3)-beta-D-Gal-(1->3)-beta-D-Gal-(1->4)-beta-D-Xyl)-L-seryl-[protein] + UDP + H(+) [RHEA:24168]
Member: GDP-Man:Man2GlcNAc2-PP-dolichol alpha-1,6-mannosyltransferase (EC 2.4.1.257); GDP-Man:Man1GlcNAc2-PP-dolichol alpha-1,3-mannosyltransferase (EC 2.4.1.132). Genes: Alg2 (BRAATR_R00791, A0A7K7MA91)
  an alpha-D-Man-(1->3)-beta-D-Man-(1->4)-beta-D-GlcNAc-(1->4)-alpha-D-GlcNAc-diphospho-di-trans,poly-cis-dolichol + GDP-alpha-D-mannose = an alpha-D-Man-(1->3)-[alpha-D-Man-(1->6)]-beta-D-Man-(1->4)-beta-D-GlcNAc-(1->4)-alpha-D-GlcNAc-diphospho-di-trans,poly-cis-dolichol + GDP + H(+) [RHEA:29519]
  a beta-D-Man-(1->4)-beta-D-GlcNAc-(1->4)-alpha-D-GlcNAc-diphospho-di-trans,poly-cis-dolichol + GDP-alpha-D-mannose = an alpha-D-Man-(1->3)-beta-D-Man-(1->4)-beta-D-GlcNAc-(1->4)-alpha-D-GlcNAc-diphospho-di-trans,poly-cis-dolichol + GDP + H(+) [RHEA:29515]
  an alpha-D-Man-(1->6)-beta-D-Man-(1->4)-beta-D-GlcNAc-(1->4)-alpha-D-GlcNAc-diphospho-di-trans,poly-cis-dolichol + GDP-alpha-D-mannose = an alpha-D-Man-(1->3)-[alpha-D-Man-(1->6)]-beta-D-Man-(1->4)-beta-D-GlcNAc-(1->4)-alpha-D-GlcNAc-diphospho-di-trans,poly-cis-dolichol + GDP + H(+) [RHEA:79027]
  a beta-D-Man-(1->4)-beta-D-GlcNAc-(1->4)-alpha-D-GlcNAc-diphospho-di-trans,poly-cis-dolichol + GDP-alpha-D-mannose = an alpha-D-Man-(1->6)-beta-D-Man-(1->4)-beta-D-GlcNAc-(1->4)-alpha-D-GlcNAc-diphospho-di-trans,poly-cis-dolichol + GDP + H(+) [RHEA:79023]
Member: GDP-Man:Man3GlcNAc2-PP-dolichol alpha-1,2-mannosyltransferase (EC 2.4.1.131). Genes: Alg11 (BRAATR_R07237, A0A7K7MLV1)
  an alpha-D-Man-(1->3)-[alpha-D-Man-(1->6)]-beta-D-Man-(1->4)-beta-D-GlcNAc-(1->4)-alpha-D-GlcNAc-diphospho-di-trans,poly-cis-dolichol + 2 GDP-alpha-D-mannose = an alpha-D-Man-(1->2)-alpha-D-Man-(1->2)-alpha-D-Man-(1->3)-[alpha-D-Man-(1->6)]-beta-D-Man-(1->4)-beta-D-GlcNAc-(1->4)-alpha-D-GlcNAc-diphospho-di-trans,poly-cis-dolichol + 2 GDP + 2 H(+) [RHEA:29523]
Member: dolichyl-P-Man:Man5GlcNAc2-PP-dolichol alpha-1,3-mannosyltransferase (EC 2.4.1.258). Genes: Alg3 (BRAATR_R00340, A0A7K7LT12)
  an alpha-D-Man-(1->2)-alpha-D-Man-(1->2)-alpha-D-Man-(1->3)-[alpha-D-Man-(1->6)]-beta-D-Man-(1->4)-beta-D-GlcNAc-(1->4)-alpha-D-GlcNAc-diphospho-di-trans,poly-cis-dolichol + a di-trans,poly-cis-dolichyl beta-D-mannosyl phosphate = an alpha-D-Man-(1->2)-alpha-D-Man-(1->2)-alpha-D-Man-(1->3)-[alpha-D-Man-(1->3)-alpha-D-Man-(1->6)]-beta-D-Man-(1->4)-beta-D-GlcNAc-(1->4)-alpha-D-GlcNAc-diphospho-di-trans,poly-cis-dolichol + a di-trans,poly-cis-dolichyl phosphate + H(+) [RHEA:29527]
Member: dolichyl-P-Man:Man7GlcNAc2-PP-dolichol alpha-1,6-mannosyltransferase (EC 2.4.1.260). Genes: Alg12 (BRAATR_R12856, A0A7K7M4Z9)
  an alpha-D-Man-(1->2)-alpha-D-Man-(1->2)-alpha-D-Man-(1->3)-[alpha-D-Man-(1->2)-alpha-D-Man-(1->3)-alpha-D-Man-(1->6)]-beta-D-Man-(1->4)-beta-D-GlcNAc-(1->4)-alpha-D-GlcNAc-diphospho-di-trans,poly-cis-dolichol + a di-trans,poly-cis-dolichyl beta-D-mannosyl phosphate = an alpha-D-Man-(1->2)-alpha-D-Man-(1->2)-alpha-D-Man-(1->3)-[alpha-D-Man-(1->2)-alpha-D-Man-(1->3)-[alpha-D-Man-(1->6)]-alpha-D-Man-(1->6)]-beta-D-Man-(1->4)-beta-D-GlcNAc-(1->4)-alpha-D-GlcNAc-diphospho-di-trans,poly-cis-dolichol + a di-trans,poly-cis-dolichyl phosphate + H(+) [RHEA:29535]
Member: dolichyl-P-Glc:Man9GlcNAc2-PP-dolichol alpha-1,3-glucosyltransferase (EC 2.4.1.267). Genes: Alg6 (BRAATR_R11414, A0A7K7LS91)
  an alpha-D-Man-(1->2)-alpha-D-Man-(1->2)-alpha-D-Man-(1->3)-[alpha-D-Man-(1->2)-alpha-D-Man-(1->3)-[alpha-D-Man-(1->2)-alpha-D-Man-(1->6)]-alpha-D-Man-(1->6)]-beta-D-Man-(1->4)-beta-D-GlcNAc-(1->4)-alpha-D-GlcNAc-diphospho-di-trans,poly-cis-dolichol + a di-trans,poly-cis-dolichyl beta-D-glucosyl phosphate = an alpha-D-Glc-(1->3)-alpha-D-Man-(1->2)-alpha-D-Man-(1->2)-alpha-D-Man-(1->3)-[alpha-D-Man-(1->2)-alpha-D-Man-(1->3)-[alpha-D-Man-(1->2)-alpha-D-Man-(1->6)]-alpha-D-Man-(1->6)]-beta-D-Man-(1->4)-beta-D-GlcNAc-(1->4)-alpha-D-GlcNAc-diphospho-di-trans,poly-cis-dolichol + a di-trans,poly-cis-dolichyl phosphate + H(+) [RHEA:30635]
Member: glucosylceramide beta-1,4-galactosyltransferase (EC 2.4.1.274). Genes: B4galt5 (BRAATR_R07721, A0A7K7M3G0), B4galt6 (BRAATR_R04265, A0A7K7M8N8)
  a beta-D-glucosyl-(1<->1')-N-acylsphing-4-enine + UDP-alpha-D-galactose = a beta-D-Gal-(1->4)-beta-D-Glc-(1<->1)-Cer(d18:1(4E)) + UDP + H(+) [RHEA:31495]
Member: protein O-mannose beta-1,4-N-acetylglucosaminyltransferase (EC 2.4.1.312). Genes: Pomgnt2 (BRAATR_R02938, A0A7K7M3I3)
  3-O-(alpha-D-mannosyl)-L-threonyl-[protein] + UDP-N-acetyl-alpha-D-glucosamine = 3-O-(N-acetyl-beta-D-glucosaminyl-(1->4)-alpha-D-mannosyl)-L-threonyl-[protein] + UDP + H(+) [RHEA:37663]
Member. Genes: B4gat1 (BRAATR_R09845, A0A7K7M6P8)
  3-O-[beta-D-Xyl-(1->4)-Rib-ol-P-Rib-ol-P-3-beta-D-GalNAc-(1->3)-beta-D-GlcNAc-(1->4)-(O-6-P-alpha-D-Man)]-Thr-[protein] + UDP-alpha-D-glucuronate = 3-O-[beta-D-GlcA-(1->3)-beta-D-Xyl-(1->4)-Rib-ol-P-Rib-ol-P-3-beta-D-GalNAc-(1->3)-beta-D-GlcNAc-(1->4)-(O-6-P-alpha-D-Man)]-Thr-[protein] + UDP + H(+) [RHEA:46860]
Member: polypeptide N-acetylgalactosaminyltransferase (EC 2.4.1.41). Genes: Galnt10 (BRAATR_R00468, A0A7K7LWX6), Galnt16 (BRAATR_R05648, A0A7K7LY48), Galnt11 (BRAATR_R02865, A0A7K7M3L8), Galnt14 (BRAATR_R06205, A0A7K7M854), Galnt7 (BRAATR_R08729, A0A7K7MES7), Galntl6 (BRAATR_R08659, A0A7K7MFL5), Galnt3 (BRAATR_R11528, A0A7K7MGY7), Galnt2 (BRAATR_R10100, A0A7K7MNW3)
  L-threonyl-[protein] + UDP-N-acetyl-alpha-D-galactosamine = a 3-O-[N-acetyl-alpha-D-galactosaminyl]-L-threonyl-[protein] + UDP + H(+) [RHEA:52424]
  L-seryl-[protein] + UDP-N-acetyl-alpha-D-galactosamine = a 3-O-[N-acetyl-alpha-D-galactosaminyl]-L-seryl-[protein] + UDP + H(+) [RHEA:23956]
Member: dolichyl-phosphate-mannose--protein mannosyltransferase (EC 2.4.1.109). Genes: Pomt1 (BRAATR_R09105, A0A7K7LZ88)
  a di-trans,poly-cis-dolichyl beta-D-mannosyl phosphate + L-threonyl-[protein] = 3-O-(alpha-D-mannosyl)-L-threonyl-[protein] + a di-trans,poly-cis-dolichyl phosphate + H(+) [RHEA:53396]
  a di-trans,poly-cis-dolichyl beta-D-mannosyl phosphate + L-seryl-[protein] = 3-O-(alpha-D-mannosyl)-L-seryl-[protein] + a di-trans,poly-cis-dolichyl phosphate + H(+) [RHEA:17377]
Member: D-ribitol-5-phosphate cytidylyltransferase (EC 2.7.7.40). Genes: Ispd (BRAATR_R10903, A0A7K7M436)
  D-ribose 5-phosphate + CTP + H(+) = CDP-D-ribose + diphosphate [RHEA:53872]
  D-ribitol 5-phosphate + CTP + H(+) = CDP-L-ribitol + diphosphate [RHEA:12456]
  D-ribulose 5-phosphate + CTP + H(+) = CDP-D-ribulose + diphosphate [RHEA:53612]
Member. Genes: Pomgnt1 (BRAATR_R04411, A0A7K7LSU1)
  3-O-(alpha-D-mannosyl)-L-threonyl-[protein] + UDP-N-acetyl-alpha-D-glucosamine = 3-O-(N-acetyl-beta-D-glucosaminyl-(1->2)-alpha-D-mannosyl)-L-threonyl-[protein] + UDP + H(+) [RHEA:54128]
Member. Genes: Fut7 (BRAATR_R13235, A0A7K7M0Q8)
  an N-acetyl-alpha-neuraminyl-(2->3)-beta-D-galactosyl-(1->4)-N-acetyl-beta-D-glucosaminyl derivative + GDP-beta-L-fucose = an alpha-Neu5Ac-(2->3)-beta-D-Gal-(1->4)-[alpha-L-Fuc-(1->3)]-beta-D-GlcNAc derivative + GDP + H(+) [RHEA:56076]
Member: 4-galactosyl-N-acetylglucosaminide 3-alpha-L-fucosyltransferase (EC 2.4.1.152). Genes: Fut9 (BRAATR_R13628, A0A7K7MNR9)
  an N-acetyl-alpha-neuraminyl-(2->3)-beta-D-galactosyl-(1->4)-N-acetyl-beta-D-glucosaminyl derivative + GDP-beta-L-fucose = an alpha-Neu5Ac-(2->3)-beta-D-Gal-(1->4)-[alpha-L-Fuc-(1->3)]-beta-D-GlcNAc derivative + GDP + H(+) [RHEA:56076]
  a beta-D-galactosyl-(1->4)-N-acetyl-beta-D-glucosaminyl derivative + GDP-beta-L-fucose = a beta-D-galactosyl-(1->4)-[alpha-L-fucosyl-(1->3)]-N-acetyl-beta-D-glucosaminyl derivative + GDP + H(+) [RHEA:14257]
  a neolactoside nLc4Cer + GDP-beta-L-fucose = a neolactoside III(3)-alpha-Fuc-nLc4Cer + GDP + H(+) [RHEA:48376]
  an alpha-Neu5Ac-(2->3)-beta-D-Gal-(1->4)-beta-D-GlcNAc-(1->3)-beta-D-Gal-(1->4)-beta-D-GlcNAc derivative + GDP-beta-L-fucose = an alpha-Neu5Ac-(2->3)-beta-D-Gal-(1->4)-beta-D-GlcNAc-(1->3)-beta-D-Gal-(1->4)-[alpha-L-Fuc-(1->3)]-beta-D-GlcNAc derivative + GDP + H(+) [RHEA:68044]
  alpha-N-glycoloylneuraminosyl-(2->3)-beta-D-galactosyl-(1->4)-N-acetyl-beta-D-glucosaminyl-(1->3)-beta-D-galactosyl-(1->4)-N-acetyl-beta-D-glucosaminyl-(1->3)-beta-D-galactosyl-(1->4)-beta-D-glucosyl-(1<->1')-ceramide + GDP-beta-L-fucose = alpha-N-glycoloylneuraminosyl-(2->3)-beta-D-galactosyl-(1->4)-N-acetyl-beta-D-glucosaminyl-(1->3)-beta-D-galactosyl-(1->4)-[alpha-L-fucosyl-(1->3)]-N-acetyl-beta-D-glucosaminyl-(1->3)-beta-D-galactosyl-(1->4)-beta-D-glucosyl-(1<->1')-ceramide + GDP + H(+) [RHEA:48388]
  alpha-D-galactosyl-(1->3)-beta-D-galactosyl-(1->4)-N-acetyl-beta-D-glucosaminyl-(1->3)-beta-D-galactosyl-(1->4)-beta-D-glucosyl-(1<->1')-ceramide + GDP-beta-L-fucose = a neolactoside IV(3)-alpha-Gal,III(3)-alpha-Fuc-nLc4Cer + GDP + H(+) [RHEA:48380]
  beta-D-Gal-(1->4)-beta-D-GlcNAc-(1->3)-beta-D-Gal-(1->4)-D-Glc + GDP-beta-L-fucose = beta-D-Gal-(1->4)-[alpha-L-Fuc-(1->3)]-beta-D-GlcNAc-(1->3)-beta-D-Gal-(1->4)-D-Glc + GDP + H(+) [RHEA:77187]
  an alpha-L-Fuc-(1->2)-beta-D-Gal-(1->4)-beta-D-GlcNAc derivative + GDP-beta-L-fucose = an alpha-L-Fuc-(1->2)-beta-D-Gal-(1->4)-[alpha-L-Fuc-(1->3)]-beta-D-GlcNAc derivative + GDP + H(+) [RHEA:77191]
Member: 4-galactosyl-N-acetylglucosaminide 3-alpha-L-fucosyltransferase (EC 2.4.1.152); 3-galactosyl-N-acetylglucosaminide 4-alpha-L-fucosyltransferase (EC 2.4.1.65). Genes: Fut3 (BRAATR_R12369, A0A7K7MQX3)
  an N-acetyl-alpha-neuraminyl-(2->3)-beta-D-galactosyl-(1->4)-N-acetyl-beta-D-glucosaminyl derivative + GDP-beta-L-fucose = an alpha-Neu5Ac-(2->3)-beta-D-Gal-(1->4)-[alpha-L-Fuc-(1->3)]-beta-D-GlcNAc derivative + GDP + H(+) [RHEA:56076]
  a beta-D-galactosyl-(1->4)-N-acetyl-beta-D-glucosaminyl derivative + GDP-beta-L-fucose = a beta-D-galactosyl-(1->4)-[alpha-L-fucosyl-(1->3)]-N-acetyl-beta-D-glucosaminyl derivative + GDP + H(+) [RHEA:14257]
  an alpha-Neu5Ac-(2->3)-beta-D-Gal-(1->4)-beta-D-GlcNAc-(1->3)-beta-D-Gal-(1->4)-[alpha-L-Fuc-(1->3)]-beta-D-GlcNAc derivative + GDP-beta-L-fucose = an alpha-Neu5Ac-(2->3)-beta-D-Gal-(1->4)-[alpha-L-Fuc-(1->3)]-beta-D-GlcNAc-(1->3)-beta-D-Gal-(1->4)-[alpha-L-Fuc-(1->3)]-beta-D-GlcNAc derivative + GDP + H(+) [RHEA:52864]
  beta-D-galactosyl-(1->4)-N-acetyl-D-glucosamine + GDP-beta-L-fucose = beta-D-galactosyl-(1->4)-[alpha-L-fucosyl-(1->3)]-N-acetyl-D-glucosamine + GDP + H(+) [RHEA:62824]
  a beta-D-galactosyl-(1->3)-N-acetyl-beta-D-glucosaminyl derivative + GDP-beta-L-fucose = a beta-D-galactosyl-(1->3)-[alpha-L-fucosyl-(1->4)]-N-acetyl-beta-D-glucosaminyl derivative + GDP + H(+) [RHEA:23628]
  an alpha-Neu5Ac-(2->3)-beta-D-Gal-(1->3)-D-GlcNAc derivative + GDP-beta-L-fucose = an alpha-Neu5Ac-(2->3)-beta-D-Gal-(1->3)-[alpha-L-Fuc-(1->4)]-beta-D-GlcNAc derivative + GDP + H(+) [RHEA:62904]
Member: 4-galactosyl-N-acetylglucosaminide 3-alpha-L-fucosyltransferase (EC 2.4.1.152). Genes: Fut4 (BRAATR_R01385, A0A7K7ML47)
  an N-acetyl-alpha-neuraminyl-(2->3)-beta-D-galactosyl-(1->4)-N-acetyl-beta-D-glucosaminyl derivative + GDP-beta-L-fucose = an alpha-Neu5Ac-(2->3)-beta-D-Gal-(1->4)-[alpha-L-Fuc-(1->3)]-beta-D-GlcNAc derivative + GDP + H(+) [RHEA:56076]
  a beta-D-galactosyl-(1->4)-N-acetyl-beta-D-glucosaminyl derivative + GDP-beta-L-fucose = a beta-D-galactosyl-(1->4)-[alpha-L-fucosyl-(1->3)]-N-acetyl-beta-D-glucosaminyl derivative + GDP + H(+) [RHEA:14257]
  an alpha-Neu5Ac-(2->3)-beta-D-Gal-(1->4)-beta-D-GlcNAc-(1->3)-beta-D-Gal-(1->4)-beta-D-GlcNAc derivative + GDP-beta-L-fucose = an alpha-Neu5Ac-(2->3)-beta-D-Gal-(1->4)-beta-D-GlcNAc-(1->3)-beta-D-Gal-(1->4)-[alpha-L-Fuc-(1->3)]-beta-D-GlcNAc derivative + GDP + H(+) [RHEA:68044]
  an alpha-Neu5Ac-(2->3)-beta-D-Gal-(1->4)-beta-D-GlcNAc6S derivative + GDP-beta-L-fucose = an alpha-Neu5Ac-(2->3)-beta-D-Gal-(1->4)-[alpha-L-Fuc-(1->3)]-beta-D-GlcNAc6S derivative + GDP + H(+) [RHEA:62004]
Member. Genes: Uggt1 (BRAATR_R02343, A0A7K7M299)
  N(4)-(alpha-D-Man-(1->2)-alpha-D-Man-(1->2)-alpha-D-Man-(1->3)-[alpha-D-Man-(1->2)-alpha-D-Man-(1->3)-[alpha-D-Man-(1->2)-alpha-D-Man-(1->6)]-alpha-D-Man-(1->6)]-beta-D-Man-(1->4)-beta-D-GlcNAc-(1->4)-beta-D-GlcNAc)-L-asparaginyl-[protein] (N-glucan mannose isomer 9A1,2,3B1,2,3) + UDP-alpha-D-glucose = N(4)-(alpha-D-Glc-(1->3)-alpha-D-Man-(1->2)-alpha-D-Man-(1->2)-alpha-D-Man-(1->3)-[alpha-D-Man-(1->2)-alpha-D-Man-(1->3)-[alpha-D-Man-(1->2)-alpha-D-Man-(1->6)]-alpha-D-Man-(1->6)]-beta-D-Man-(1->4)-beta-D-GlcNAc-(1->4)-beta-D-GlcNAc)-L-asparaginyl-[protein] + UDP + H(+) [RHEA:61304]
Member: peptide-O-fucosyltransferase (EC 2.4.1.221). Genes: Pofut1 (BRAATR_R07564, A0A7K7M290), Fut11 (BRAATR_R06355, A0A7K7MJN5)
  L-seryl-[protein] + GDP-beta-L-fucose = 3-O-(alpha-L-fucosyl)-L-seryl-[protein] + GDP + H(+) [RHEA:63644]
  L-threonyl-[protein] + GDP-beta-L-fucose = 3-O-(alpha-L-fucosyl)-L-threonyl-[protein] + GDP + H(+) [RHEA:70491]
Member: polyprenal reductase (EC 1.3.1.94); 3-oxo-5alpha-steroid 4-dehydrogenase (NADP(+)) (EC 1.3.1.22). Genes: Srd5a3 (BRAATR_R10275, A0A7K7MFE0)
  a di-trans,poly-cis-dolichal + NADP(+) = a di-trans,poly-cis-polyprenal + NADPH + H(+) [RHEA:80727]
  17beta-hydroxy-5alpha-androstan-3-one + NADP(+) = testosterone + NADPH + H(+) [RHEA:50820]
  a 3-oxo-5alpha-steroid + NADP(+) = a 3-oxo-Delta(4)-steroid + NADPH + H(+) [RHEA:54384]
  androst-4-ene-3,17-dione + NADPH + H(+) = 5alpha-androstan-3,17-dione + NADP(+) [RHEA:50816]
Other members. Genes: Magt1 (BRAATR_R01139, A0A7K7LRT9), Alg9 (BRAATR_R02494, A0A7K7LRW3), Pomt2 (BRAATR_R05777, A0A7K7LYB4), Dpm2 (BRAATR_R09083, A0A7K7M0C6), Ddost_0 (BRAATR_R01232, A0A7K7M2Y7), Ddost_1 (BRAATR_R14412, A0A7K7M2Z8), Rpn2 (BRAATR_R07690, A0A7K7M3R2), Galnt15 (BRAATR_R02926, A0A7K7M5E2), B4galt3 (BRAATR_R03513, A0A7K7M6B5), Rpn1 (BRAATR_R11694, A0A7K7M6I8), Tmtc2 (BRAATR_R04125, A0A7K7M6Q3), Dpm3 (BRAATR_R13667, A0A7K7M756), Tmtc3 (BRAATR_R04130, A0A7K7M7P7), Ext1 (BRAATR_R04343, A0A7K7M846), Galnt1 (BRAATR_R07993, A0A7K7M9Z2), Ogt (BRAATR_R04712, A0A7K7MA29), Dad1 (BRAATR_R00675, A0A7K7ME32), Tusc3 (BRAATR_R10264, A0A7K7MEG7), Galnt17 (BRAATR_R10720, A0A7K7MEW7), Ostc (BRAATR_R08653, A0A7K7MFE2), Galnt18 (BRAATR_R08248, A0A7K7MFI0), Galnt13 (BRAATR_R11470, A0A7K7MG88), Galnt9 (BRAATR_R10383, A0A7K7MKB6), Alg8 (BRAATR_R07120, A0A7K7MLB6), Tmtc4 (BRAATR_R07200, A0A7K7MLP3)
